D-Arginine and D-ornithine metabolism in Cryptobacterium sp. CAG:338 (metagenomic species pangenome msp_0595)
Subsystem of Gut microbiome atlas model msp_0595, a genome-scale metabolic model of Cryptobacterium sp. CAG:338 (metagenomic species pangenome msp_0595). It holds 3 reactions.
The model file names no subsystems; reactions are grouped by the subsystem or pathway that their identifiers have in BiGG, VMH, KEGG or MetaCyc, so a group may be only a fragment of its pathway.

- H2O + NADP + 2,4-Diaminopentanoate ⇌ NADPH + NH3 + H+ + 2-Amino-4-oxopentanoate in the cytosol. D-threo-2,4-diaminopentanoate:NADP+ oxidoreductase(phosphorylating) (EC 1.2.1.12, 1.4.1.12), no gene assigned.
- D-Ornithine + 2-Oxo acid ⇌ H+ + 2-Oxo-5-aminovalerate + D-Amino acid in the cytosol. D-Ornithine:2-oxoglutarate aminotransferase (EC 2.6.1.21), no gene assigned.
- D-Arginine + 2-Oxo acid ⇌ H+ + 2-Oxo-5-guanidinopentanoate + D-Amino acid in the cytosol. D-Arginine:2-oxoglutarate aminotransferase (EC 2.6.1.21), no gene assigned.